Lipid metabolism > fatty acid biosynthesis > plastidial fatty acid synthase (ptFAS) system > hydroxyacyl-ACP dehydratase (ptHD)
Zostera marina, MapMan bin assignment (PLAZA 5.0)

Identifier: 5.1.4.3
Parent bin: Lipid metabolism > fatty acid biosynthesis > plastidial fatty acid synthase (ptFAS) system

Genes assigned to this bin (2):
- Zosma06g04610
- Zosma07g03100
